Organism: Sorghum bicolor
Source: MapMan bin assignment (PLAZA 5.0)

Genes assigned to this bin (1):
- LOC8075208 (pentatricopeptide repeat-containing protein At1g05750, chloroplastic)

MapMan bin: RNA processing > organelle machinery > RNA modification > C-to-U RNA editing > PPR-type RNA editing factor activities > RNA editing factor (CLB19)
Identifier: 16.11.3.3.4.41
Parent bin: RNA processing > organelle machinery > RNA modification > C-to-U RNA editing > PPR-type RNA editing factor activities
